Organism: Thioalkalivibrio nitratireducens DSM 14787, genome GCF_000321415.2 (Gammaproteobacteria); 19 of 46 orthologous groups of one pathway present.

- Csm5, CRISPR-Cas system type III CSM-effector complex subunit Csm5, RAMP superfamily Cas7 group (COG1332): TVNIR_RS06875 (WP_015258268.1, 547 aa)
- Cmr4, CRISPR-Cas system type III CMR-effector complex subunit Cmr4, RAMP superfamily Cas7 group (COG1336): TVNIR_RS06935 (WP_015258281.1, 293 aa)
- Csm3, CRISPR-Cas system type III CSM-effector complex subunit Csm3, RAMP superfamily Cas7 group (COG1337): TVNIR_RS06865 (WP_006747381.1, 236 aa)
- Cas2, CRISPR/Cas system-associated endoribonuclease Cas2 (COG1343): TVNIR_RS06900 (WP_006747387.1, 94 aa), TVNIR_RS06975 (WP_006747401.1, 94 aa), TVNIR_RS06990 (WP_015258292.1, 109 aa), TVNIR_RS21020 (WP_006747389.1, 134 aa)
- Cas10, CRISPR/Cas system-associated protein Cas10, large subunit of type III CRISPR-Cas systems, contains HD superfamily nuclease domain (COG1353): TVNIR_RS06855 (WP_015258265.1, 898 aa), TVNIR_RS06925 (WP_015258279.1, 624 aa)
- Cmr1, CRISPR-Cas system type III CMR-effector complex subunit Cmr1, RAMP superfamily Cas7 group (COG1367): TVNIR_RS06920 (WP_015258278.1, 418 aa)
- Csm2, CRISPR-Cas system type III CSM-effector complex small subunit Csm2 (COG1421): TVNIR_RS06860 (WP_015258266.1, 166 aa)
- Cas1, CRISPR-Cas system-associated integrase Cas1 (COG1518): TVNIR_RS06905 (WP_083499390.1, 284 aa), TVNIR_RS06980 (WP_015258290.1, 329 aa), TVNIR_RS11530 (WP_015259210.1, 325 aa)
- Csm4, CRISPR-Cas system type III CSM-effector complex subunit Csm4, RAMP superfamily Cas5 group (COG1567): TVNIR_RS06870 (WP_015258267.1, 324 aa)
- Cmr6, CRISPR/Cas system CMR subunit Cmr6, Cas7 group, RAMP superfamily (COG1604): TVNIR_RS06945 (WP_015258283.1, 386 aa)
- Cmr5, CRISPR-Cas system type III CMR-effector complex small subunit Cmr5 (COG3337): TVNIR_RS06940 (WP_015258282.1, 143 aa)
- Csa3, CRISPR-associated protein Csa3, CARF domain (COG3415): TVNIR_RS06555 (WP_015258204.1, 301 aa)
- Cas6a, CRISPR/Cas system endoribonuclease Cas6, RAMP superfamily (COG5551): TVNIR_RS06970 (WP_015258288.1, 318 aa)
- Cas3f, CRISPR-Cas type I-F system-associated endonuclease/helicase Cas3f, fused to Cas2 domain (COG5932): TVNIR_RS11525 (WP_015259209.1, 1121 aa)
- Cas5f, CRISPR-Cas system type I-F effector complex subunit Cas5f/Csy2,  RAMP superfamily (COG5933): TVNIR_RS11515 (WP_015259207.1, 331 aa)
- Cas6f, CRISPR-Cas system endoribonuclease Cas6f/Csy4, RAMP superfamily (COG5935): TVNIR_RS11505 (WP_015259205.1, 186 aa)
- Cas7f, CRISPR-Cas system type I-F effector complex subunit Cas7f/Csy3,  RAMP superfamily (COG5936): TVNIR_RS11510 (WP_015259206.1, 346 aa)
- Cas8f, CRISPR-Cas system type I-F effector complex large subunit Cas8f (COG5943): TVNIR_RS11520 (WP_015259208.1, 421 aa)
- Csx10gr5, CRISPR-Cas system type II-D effector complex subunit Csx10, RAMP superfamily Cas5 group (COG5950): TVNIR_RS06930 (WP_237251766.1, 418 aa)
Not found in this genome: Cas3 (COG1203), Cas4 (COG1468), Csx1 (COG1517), Cas6 (COG1583), Cas5 (COG1688), Cmr3 (COG1769), Cas7 (COG1857), Cas3 (COG2254), Cas9 (COG3513), Cas7 (COG3649), Csm6 (COG4006), Cas4 (COG4343), Cas10d (COG5930), Cas12a (COG5931), Cas6e (COG5934), Cas8a4 (COG5937), Cas8b1 (COG5938), Cas8b2 (COG5939), Cas8b3 (COG5940), Cas8c (COG5941), Cas8e (COG5942), Cas8g1 (COG5944), Csb1gr7 (COG5945), Csb5gr5 (COG5946), Csc1gr5 (COG5947), Csc2gr7 (COG5948), Cse2gr11 (COG5949)

Pathway or system: CRISPR-Cas system.
